Organism: Chryseobacterium indologenes AA5, genome GCF_002025665.1 (Bacteroidota); 3 of 10 orthologous groups of one pathway present.

- AcoB, Pyruvate/2-oxoglutarate/acetoin dehydrogenase complex, dehydrogenase (E1) component, beta subunit (COG0022; EC 1.2.4.1): BUE84_RS06950 (WP_079241005.1, 690 aa), BUE84_RS15215 (WP_079242400.1, 810 aa), BUE84_RS18675 (WP_034696867.1, 326 aa)
  N(6)-[(R)-lipoyl]-L-lysyl-[protein] + pyruvate + H(+) = N(6)-[(R)-S(8)-acetyldihydrolipoyl]-L-lysyl-[protein] + CO2
- AceF, Pyruvate/2-oxoglutarate dehydrogenase complex, dihydrolipoamide acyltransferase (E2) component (COG0508; EC 2.3.1.12): BUE84_RS09705 (WP_079241453.1, 530 aa), BUE84_RS12300 (WP_079241872.1, 435 aa), BUE84_RS12380 (WP_034695469.1, 417 aa)
  N(6)-[(R)-dihydrolipoyl]-L-lysyl-[protein] + acetyl-CoA = N(6)-[(R)-S(8)-acetyldihydrolipoyl]-L-lysyl-[protein] + CoA
- AcoA, TPP-dependent pyruvate or acetoin dehydrogenase subunit alpha (COG1071; EC 1.2.4.1): BUE84_RS06950 (WP_079241005.1, 690 aa), BUE84_RS09700 (WP_034696713.1, 333 aa), BUE84_RS15215 (WP_079242400.1, 810 aa)
  N(6)-[(R)-lipoyl]-L-lysyl-[protein] + pyruvate + H(+) = N(6)-[(R)-S(8)-acetyldihydrolipoyl]-L-lysyl-[protein] + CO2
Not found in this genome: PorA (COG0674), PorB (COG1013), PorG (COG1014), PorD (COG1144), PflD (COG1882), AceE (COG2609), PDC1 (COG3961)

Pathway or system: Pyruvate oxidation.
